DTTP biosynthesis in Chitinophaga ginsengisegetis

Class: Pyrimidine metabolism. Proteins placed by automatic annotation (unreviewed entries).

Member: thymidylate synthase (EC 2.1.1.45). Genes: thyA (SAMN05660461_1552, A0A1T5NGJ8)
  dUMP + (6R)-5,10-methylene-5,6,7,8-tetrahydrofolate = 7,8-dihydrofolate + dTMP [RHEA:12104]
